Siroheme biosynthesis in Azonexus fungiphilus

Class: Porphyrin-containing compound metabolism. Proteins placed by automatic annotation (unreviewed entries).

Other members. Genes: DFR40_3045 (A0A495VNA9), DFR40_2602 (A0A495VP28)
